L-lysine biosynthesis via DAP pathway in Arminella tubonensis

Class: Amino-acid biosynthesis. Proteins placed by automatic annotation (unreviewed entries).

Sub-pathway: (S)-tetrahydrodipicolinate from L-aspartate
Step 1 of 4: aspartate kinase (EC 2.7.2.4). Genes: CPY51_24410 (A0A2W4C7G2)
  L-aspartate + ATP = 4-phospho-L-aspartate + ADP [RHEA:23776]
Step 2 of 4: aspartate-semialdehyde dehydrogenase (EC 1.2.1.11). Genes: asd (CPY51_26170, A0A2W4CF24)
  L-aspartate 4-semialdehyde + phosphate + NADP(+) = 4-phospho-L-aspartate + NADPH + H(+) [RHEA:24284]
Step 3 of 4: 4-hydroxy-tetrahydrodipicolinate synthase (EC 4.3.3.7). Genes: dapA (CPY51_01930, A0A2W4CXN8), dapA (CPY51_00280, A0A2W4D5K2)
  L-aspartate 4-semialdehyde + pyruvate = (2S,4S)-4-hydroxy-2,3,4,5-tetrahydrodipicolinate + H2O + H(+) [RHEA:34171]
Step 4 of 4: 4-hydroxy-tetrahydrodipicolinate reductase (EC 1.17.1.8). Genes: dapB (CPY51_05095, A0A2W4CUI8)
  (S)-2,3,4,5-tetrahydrodipicolinate + NAD(+) + H2O = (2S,4S)-4-hydroxy-2,3,4,5-tetrahydrodipicolinate + NADH + H(+) [RHEA:35323]
  (S)-2,3,4,5-tetrahydrodipicolinate + NADP(+) + H2O = (2S,4S)-4-hydroxy-2,3,4,5-tetrahydrodipicolinate + NADPH + H(+) [RHEA:35331]

Sub-pathway: LL-2,6-diaminopimelate from (S)-tetrahydrodipicolinate (succinylase route)
Step 1 of 3: 2,3,4,5-tetrahydropyridine-2,6-dicarboxylate N-succinyltransferase (EC 2.3.1.117). Genes: dapD (CPY51_18745, A0A2W4CP33)
  (S)-2,3,4,5-tetrahydrodipicolinate + succinyl-CoA + H2O = (S)-2-succinylamino-6-oxoheptanedioate + CoA [RHEA:17325]
Step 3 of 3: succinyl-diaminopimelate desuccinylase (EC 3.5.1.18). Genes: dapE (CPY51_18750, A0A2W4EC70)
  N-succinyl-(2S,6S)-2,6-diaminopimelate + H2O = (2S,6S)-2,6-diaminopimelate + succinate [RHEA:22608]

Sub-pathway: DL-2,6-diaminopimelate from LL-2,6-diaminopimelate
Step 1 of 1: diaminopimelate epimerase (EC 5.1.1.7). Genes: dapF (CPY51_25435, A0A2W4EE07)
  (2S,6S)-2,6-diaminopimelate = meso-2,6-diaminopimelate [RHEA:15393]

Sub-pathway: L-lysine from DL-2,6-diaminopimelate
Step 1 of 1: diaminopimelate decarboxylase (EC 4.1.1.20). Genes: lysA (CPY51_24620, A0A2W4C921)
  meso-2,6-diaminopimelate + H(+) = L-lysine + CO2 [RHEA:15101]
